Organism: Corynebacterium durum F0235. Proteins placed by automatic annotation (unreviewed entries).

Sub-pathway: glycine from L-serine
Step 1 of 1: glycine hydroxymethyltransferase (EC 2.1.2.1). Genes: glyA (HMPREF9997_00071, L1MMY2)
  (6R)-5,10-methylene-5,6,7,8-tetrahydrofolate + glycine + H2O = (6S)-5,6,7,8-tetrahydrofolate + L-serine [RHEA:15481]

Pathway: glycine biosynthesis (amino-acid biosynthesis) in Corynebacterium durum F0235.
